Biosynthesis of various siderophores - Francisella noatunensis subsp. noatunensis
KEGG pathway fnn00975
Organism: Francisella noatunensis subsp. noatunensis (Prokaryotes > Bacteria > other Gammaproteobacteria > Francisella)
The steps and any description are KEGG's general ones. This genome's genes are matched to them by orthology.
Class: Metabolism > Biosynthesis of other secondary metabolites

Reactions
- Links L-Aspartate 4-semialdehyde and L-2,4-Diaminobutanoate. L-Glutamate + L-Aspartate 4-semialdehyde <=> 2-Oxoglutarate + L-2,4-Diaminobutanoate (R06977, EC 2.6.1.76). Catalysed by diaminobutyrate-2-oxoglutarate transaminase: FSC774_00350.
- Links L-2,4-Diaminobutanoate and 1,3-Diaminopropane. L-2,4-Diaminobutanoate <=> 1,3-Diaminopropane + CO2 (R07650, EC 4.1.1.86). Catalysed by L-2,4-diaminobutyrate decarboxylase: FSC774_00345.
- Cadaverine + FADH2 + Oxygen <=> N-Hydroxycadaverine + FAD + H2O (R13598, EC 1.14.13.-). Catalysed by putrescine/cadaverine/1,3-diaminopropane N-hydroxylase: FSC774_00335.
